Organism: Pukyongiella litopenaei. Proteins placed by automatic annotation (unreviewed entries).

Sub-pathway: L-seryl-tRNA(Sec) from L-serine and tRNA(Sec)
Step 1 of 1: serine--tRNA ligase (EC 6.1.1.11). Genes: serS (C6Y53_00715, A0A2S0MKJ0)
  tRNA(Sec) + L-serine + ATP = L-seryl-tRNA(Sec) + AMP + diphosphate + H(+) [RHEA:42580]
  tRNA(Ser) + L-serine + ATP = L-seryl-tRNA(Ser) + AMP + diphosphate + H(+) [RHEA:12292]

Pathway: selenocysteinyl-tRNA(Sec) biosynthesis (aminoacyl-trna biosynthesis) in Pukyongiella litopenaei.
